Hydrogen sulfide biosynthesis in Psilocybe cf. subviscida

Class: Sulfur metabolism. Proteins placed by automatic annotation (unreviewed entries).

Sub-pathway: sulfite from sulfate
Step 1 of 3: sulfate adenylyltransferase (EC 2.7.7.4); adenylyl-sulfate kinase (EC 2.7.1.25). Genes: MET3 (D9619_001988, A0A8H5F2X0)
  sulfate + ATP + H(+) = adenosine 5'-phosphosulfate + diphosphate [RHEA:18133]
  adenosine 5'-phosphosulfate + ATP = 3'-phosphoadenylyl sulfate + ADP + H(+) [RHEA:24152]
Step 2 of 3: adenylyl-sulfate kinase (EC 2.7.1.25). Genes: D9619_001843 (A0A8H5BCE5)
  adenosine 5'-phosphosulfate + ATP = 3'-phosphoadenylyl sulfate + ADP + H(+) [RHEA:24152]
